Pathway: Thiamine metabolism - Strongylocentrotus purpuratus (purple sea urchin)
KEGG pathway spu00730
Organism: Strongylocentrotus purpuratus (purple sea urchin) (Eukaryotes > Animals > other Deuterostomes > Echinoderms)
Derived from the reference map by orthology, which does not show that the pathway is active here.
Class: Metabolism > Metabolism of cofactors and vitamins

## Reactions
* Thiamin monophosphate => Thiamine. Thiamin monophosphate + H2O <=> Thiamine + Orthophosphate (R02135, EC 3.1.3.1, 3.1.3.2). Catalysed by alkaline phosphatase: 578161, 580300, 584498, 589365, 590138; low molecular weight phosphotyrosine protein phosphatase: 115918886, 591824.
* Thiamine => Thiamin diphosphate. ATP + Thiamine <=> AMP + Thiamin diphosphate (R00619, EC 2.7.6.2). Catalysed by thiamine pyrophosphokinase: 115919443, 764757.
* Thiamin diphosphate => Thiamin monophosphate. Thiamin diphosphate + H2O <=> Thiamin monophosphate + Orthophosphate (R00615, EC 3.6.1.15). Catalysed by nucleoside-triphosphatase: ntpcr (592174).
* Thiamin diphosphate => Thiamin triphosphate. Thiamin diphosphate + ADP <=> Thiamin triphosphate + AMP (R11319, EC 2.7.4.3). Catalysed by adenylate kinase: ak7 (576252), ak8 (584538), 592650, 753458.
* [Enzyme]-cysteine + L-Cysteine => [Enzyme]-S-sulfanylcysteine. [Enzyme]-cysteine + L-Cysteine <=> [Enzyme]-S-sulfanylcysteine + L-Alanine (R07460, EC 2.8.1.7). Catalysed by cysteine desulfurase: nfs1 (584446).

## Compounds on the reference map, across all species
NAD+; Pyridoxal phosphate; Pyruvate; Glycine; Thiamin diphosphate; L-Tyrosine; L-Cysteine; D-Glyceraldehyde 3-phosphate; Thiamine; Thiamin monophosphate; 4-Amino-5-hydroxymethyl-2-methylpyrimidine; Thiamine acetic acid; Thiamin triphosphate; Aminoimidazole ribotide; 5-(2-Hydroxyethyl)-4-methylthiazole; 4-Methyl-5-(2-phosphooxyethyl)thiazole; 4-Amino-2-methyl-5-(phosphooxymethyl)pyrimidine; 4-Amino-5-hydroxymethyl-2-methylpyrimidine diphosphate; Thiamine aldehyde; 1-Deoxy-D-xylulose 5-phosphate; Iminoglycine; Sulfur-carrier protein; [Enzyme]-cysteine; [Enzyme]-S-sulfanylcysteine; Adenylyl-[sulfur-carrier protein]; Thiocarboxy-[sulfur-carrier protein]; N-Formyl-4-amino-5-aminomethyl-2-methylpyrimidine; 2-[(2R,5Z)-2-Carboxy-4-methylthiazol-5(2H)-ylidene]ethyl phosphate; 2-(2-Carboxy-4-methylthiazol-5-yl)ethyl phosphate; 4-Amino-5-aminomethyl-2-methylpyrimidine; ADP-5-ethyl-4-methylthiazole-2-carboxylate

## Related pathways
* Glycolysis / Gluconeogenesis; Purine metabolism; Glycine, serine and threonine metabolism; Cysteine and methionine metabolism; Phenylalanine, tyrosine and tryptophan biosynthesis; Vitamin B6 metabolism
